Organism: Marinobacterium stanieri. Proteins placed by automatic annotation (unreviewed entries).

Sub-pathway: 2-amino-4-hydroxy-6-hydroxymethyl-7,8-dihydropteridine diphosphate from 7,8-dihydroneopterin triphosphate
Step 3 of 4: dihydroneopterin aldolase (EC 4.1.2.25); 7,8-dihydroneopterin epimerase (EC 5.1.99.8). Genes: SAMN05421647_101947 (A0A1N6PD13)
  7,8-dihydroneopterin = 6-hydroxymethyl-7,8-dihydropterin + glycolaldehyde [RHEA:10540]
  7,8-dihydroneopterin = 7,8-dihydromonapterin [RHEA:45328]

Sub-pathway: 7,8-dihydrofolate from 2-amino-4-hydroxy-6-hydroxymethyl-7,8-dihydropteridine diphosphate and 4-aminobenzoate
Step 1 of 2: dihydropteroate synthase (EC 2.5.1.15). Genes: SAMN05421647_1158 (A0A1N6XNH2)
  (7,8-dihydropterin-6-yl)methyl diphosphate + 4-aminobenzoate = 7,8-dihydropteroate + diphosphate [RHEA:19949]

Sub-pathway: 5,6,7,8-tetrahydrofolate from 7,8-dihydrofolate
Step 1 of 1: dihydrofolate reductase (EC 1.5.1.3). Genes: SAMN05421647_109155 (A0A1N6VVT5)
  (6S)-5,6,7,8-tetrahydrofolate + NADP(+) = 7,8-dihydrofolate + NADPH + H(+) [RHEA:15009]

Not placed at a step:
Other members. Genes: SAMN05421647_101946 (A0A1N6PCX2), SAMN05421647_11529 (A0A1N6XPP8)

Pathway: tetrahydrofolate biosynthesis (cofactor biosynthesis) in Marinobacterium stanieri.
